Pentose and glucuronate interconversions - Leptolinea sp. HRD-7
KEGG pathway lek00040
Organism: Leptolinea sp. HRD-7 (Prokaryotes > Bacteria > Chloroflexota > Leptolinea)
Genes are placed on KEGG's reference pathway by orthology. The organism may not use every step.
Class: Metabolism > Carbohydrate metabolism

## Reactions
UDP-glucose <=> UDP-glucuronate. UDP-glucose + H2O + 2 NAD+ <=> UDP-glucuronate + 2 NADH + 2 H+ (R00286, EC 1.1.1.22). Catalysed by UDPglucose 6-dehydrogenase: hrd7_25840.
D-Glucuronate <=> L-Gulonate. L-Gulonate + NADP+ <=> D-Glucuronate + NADPH + H+ (R01481, EC 1.1.1.2). Catalysed by alcohol dehydrogenase (NADP+): hrd7_28310.
D-Xylulose <=> D-Xylulose 5-phosphate. ATP + D-Xylulose <=> ADP + D-Xylulose 5-phosphate (R01639, EC 2.7.1.17). Catalysed by xylulokinase: hrd7_06360, hrd7_13050, hrd7_19260.
D-Xylose <=> D-Xylulose (R01432, EC 5.3.1.5). Catalysed by xylose isomerase: xylA (hrd7_05970).
D-Xylulose <=> D-Lyxose (R01898, EC 5.3.1.15). Catalysed by D-lyxose ketol-isomerase: hrd7_28450.
D-Ribulose 5-phosphate <=> D-Xylulose 5-phosphate (R01529, EC 5.1.3.1). Catalysed by ribulose-phosphate 3-epimerase: rpe (hrd7_32600).
D-Arabinose <=> D-Ribulose (R01577, EC 5.3.1.3). Catalysed by L-fucose/D-arabinose isomerase: fucI (hrd7_28260).
D-Ribulose <=> D-Ribulose 5-phosphate. ATP + D-Ribulose <=> ADP + D-Ribulose 5-phosphate (R01526, EC 2.7.1.16). Catalysed by L-ribulokinase: araB (hrd7_34140).
D-Ribulose 1-phosphate <=> Glycerone phosphate + Glycolaldehyde (R12696, EC 4.1.2.17). Catalysed by L-fuculose-phosphate aldolase: fucA (hrd7_01530).
L-Arabinose <=> L-Ribulose (R01761, EC 5.3.1.4). Catalysed by L-arabinose isomerase: araA_2 (hrd7_34160), araA_1 (hrd7_03680).
L-Ribulose <=> L-Ribulose 5-phosphate. ATP + L-Ribulose <=> ADP + L-Ribulose 5-phosphate (R02439, EC 2.7.1.16). Catalysed by L-ribulokinase: araB.
L-Ribulose 5-phosphate <=> D-Xylulose 5-phosphate (R05850, EC 5.1.3.4). Catalysed by L-ribulose-5-phosphate 4-epimerase: araD (hrd7_34150).
